Organism: Ustilago hordei. Proteins placed by automatic annotation (unreviewed entries).

Sub-pathway: N-acetyl-alpha-D-glucosamine 1-phosphate from alpha-D-glucosamine 6-phosphate (route I)
Step 1 of 2: glucosamine-phosphate N-acetyltransferase (EC 2.3.1.4). Genes: UHOR_04550 (I2FZX1)
  D-glucosamine 6-phosphate + acetyl-CoA = N-acetyl-D-glucosamine 6-phosphate + CoA + H(+) [RHEA:10292]
Step 2 of 2: phosphoacetylglucosamine mutase (EC 5.4.2.3). Genes: UHOR_07134 (I2FTA3)
  N-acetyl-alpha-D-glucosamine 1-phosphate = N-acetyl-D-glucosamine 6-phosphate [RHEA:23804]

Sub-pathway: alpha-D-glucosamine 6-phosphate from D-fructose 6-phosphate
Step 1 of 1: glutamine--fructose-6-phosphate transaminase (isomerizing) (EC 2.6.1.16). Genes: UHOR_04981 (I2FYA4)
  D-fructose 6-phosphate + L-glutamine = D-glucosamine 6-phosphate + L-glutamate [RHEA:13237]

Not placed at a step:
Other members. Genes: UHOR_00260 (I2G3Y8)

Pathway: UDP-N-acetyl-alpha-D-glucosamine biosynthesis (nucleotide-sugar biosynthesis) in Ustilago hordei.
